Phenylalanine metabolism - Brachypodium distachyon (stiff brome)
KEGG pathway bdi00360
Organism: Brachypodium distachyon (stiff brome) (Eukaryotes > Plants > Monocots > Grass family)
The steps and any description are KEGG's general ones. This genome's genes are matched to them by orthology.
Class: Metabolism > Amino acid metabolism

Reactions:
5-Carboxy-2-pentenoyl-CoA => (3S)-3-Hydroxyadipyl-CoA. 5-Carboxy-2-pentenoyl-CoA + H2O <=> (3S)-3-Hydroxyadipyl-CoA (R06942, EC 4.2.1.17). Catalysed by enoyl-CoA hydratase: 100829229.
(3S)-3-Hydroxyadipyl-CoA => 3-Oxoadipyl-CoA. (3S)-3-Hydroxyadipyl-CoA + NAD+ <=> 3-Oxoadipyl-CoA + NADH + H+ (R06941, EC 1.1.1.157). Catalysed by 3-hydroxybutyryl-CoA dehydrogenase: 100833050.
Phenylpyruvate <=> L-Phenylalanine. L-Phenylalanine + 2-Oxoglutarate <=> Phenylpyruvate + L-Glutamate (R00694, EC 2.6.1.1, 2.6.1.5, 2.6.1.9). Catalysed by aspartate aminotransferase, chloroplastic: 100831644; tyrosine aminotransferase: 100822209, 100825535, 100828620, 100841166; histidinol-phosphate aminotransferase: 100827679; aspartate aminotransferase, cytoplasmic: 100824909; aspartate aminotransferase, mitochondrial: 100826634, 100833284; bifunctional aspartate aminotransferase and glutamate/aspartate-prephenate aminotransferase: 100830498, 100840215.
Phenylpyruvate => 2-Hydroxyphenylacetate. Phenylpyruvate + Oxygen <=> 2-Hydroxyphenylacetate + CO2 (R01372, EC 1.13.11.27). Catalysed by 4-hydroxyphenylpyruvate dioxygenase: 100824928, 100841334.
Phenylpyruvate <=> 2-Hydroxy-3-phenylpropenoate (R01378, EC 5.3.2.1). Catalysed by phenylpyruvate tautomerase: 100834365, 100841922, 100846149.
2-Phenylacetamide => Phenylacetic acid. 2-Phenylacetamide + H2O <=> Phenylacetic acid + Ammonia (R02540, EC 3.5.1.4). Catalysed by amidase: 100835116, 100837646, 100844843.
L-Phenylalanine => trans-Cinnamate. L-Phenylalanine <=> trans-Cinnamate + Ammonia (R00697, EC 4.3.1.24, 4.3.1.25). Catalysed by phenylalanine ammonia-lyase: 100829928, 100840340, 100841149, 100841454, 100843583, 100844192, 100845653; phenylalanine/tyrosine ammonia-lyase: 100839236.
L-Phenylalanine => Phenethylamine. L-Phenylalanine <=> Phenethylamine + CO2 (R00699, EC 4.1.1.28). Catalysed by aromatic-L-amino-acid/L-tryptophan decarboxylase: 100822828, 100832473, 100832786, 100833411, 100833475, 100833712, 112271623.
Phenethylamine <=> Phenylacetaldehyde. Phenethylamine + Oxygen + H2O <=> Phenylacetaldehyde + Ammonia + Hydrogen peroxide (R02613, EC 1.4.3.21). Catalysed by primary-amine oxidase: 100824747, 100837848, 100845872.
